Lipoic acid metabolism - Corynebacterium lehmanniae WGS1525
KEGG pathway cleh00785
Organism: Corynebacterium lehmanniae WGS1525
Projected from a reference pathway through KEGG orthologs, so not all of it need apply to this organism.
Only part of this genome's gene assignments is listed here.
Class: Metabolism > Metabolism of cofactors and vitamins

Glycine cleavage system (module M00621, partly present)
1. Glycine + Lipoylprotein => [Protein]-S8-aminomethyldihydrolipoyllysine + CO2. Reaction R03425.
2. [Protein]-S8-aminomethyldihydrolipoyllysine + Tetrahydrofolate <=> Dihydrolipoylprotein + 5,10-Methylenetetrahydrofolate + Ammonia (R04125, EC 2.1.2.10). Catalysed by glycine cleavage system T protein (aminomethyltransferase): gcvT (ACF3NP_01985).
3. Dihydrolipoylprotein <=> Lipoylprotein. Dihydrolipoylprotein + NAD+ <=> Lipoylprotein + NADH + H+ (R03815, EC 1.8.1.4). Catalysed by dihydrolipoyl dehydrogenase: lpdA (ACF3NP_09165).
4. From the substrate of step 2: Glycine + Tetrahydrofolate => Ammonia + 5,10-Methylenetetrahydrofolate. Glycine + Tetrahydrofolate + NAD+ <=> 5,10-Methylenetetrahydrofolate + Ammonia + CO2 + NADH + H+ (R01221, EC 1.4.1.27). Catalysed by dihydrolipoyl dehydrogenase: lpdA; glycine cleavage system T protein (aminomethyltransferase): gcvT.

Further reactions
Enzyme N6-(dihydrolipoyl)lysine <=> Enzyme N6-(lipoyl)lysine. Enzyme N6-(dihydrolipoyl)lysine + NAD+ <=> Enzyme N6-(lipoyl)lysine + NADH + H+ (R07618, EC 1.8.1.4). Catalysed by dihydrolipoyl dehydrogenase: lpdA.
